Organism: Enterococcus thailandicus. Proteins placed by automatic annotation (unreviewed entries).

Sub-pathway: XMP from IMP
Step 1 of 1: IMP dehydrogenase (EC 1.1.1.205). Genes: guaB (A6E74_07430, A0A179ERL6)
  IMP + NAD(+) + H2O = XMP + NADH + H(+) [RHEA:11708]

Pathway: XMP biosynthesis via de novo pathway (purine metabolism) in Enterococcus thailandicus.
